FMN biosynthesis in Patagioenas fasciata monilis

Class: Cofactor biosynthesis. Proteins placed by automatic annotation (unreviewed entries).

Sub-pathway: FMN from riboflavin (ATP route)
Step 1 of 1: riboflavin kinase (EC 2.7.1.26). Genes: AV530_000224 (A0A1V4J8T2), AV530_014093 (A0A1V4KD23)
  riboflavin + ATP = FMN + ADP + H(+) [RHEA:14357]
